Ergosterol biosynthesis in Fusarium mangiferae

Class: Steroid metabolism. Proteins placed by automatic annotation (unreviewed entries).

Other members. Genes: FMAN_04188 (A0A1L7STD8)
